Fatty acid biosynthesis in Desulfofundulus australicus DSM 11792

Class: Lipid metabolism. Proteins placed by automatic annotation (unreviewed entries).

Member: beta-ketoacyl-[acyl-carrier-protein] synthase III (EC 2.3.1.180); branched-chain beta-ketoacyl-[acyl-carrier-protein] synthase (EC 2.3.1.300). Genes: fabH (SAMN02745218_00458, A0A1M4UAU5)
  malonyl-[ACP] + acetyl-CoA + H(+) = 3-oxobutanoyl-[ACP] + CO2 + CoA [RHEA:12080]
  2-methylpropanoyl-CoA + malonyl-[ACP] + H(+) = 4-methyl-3-oxopentanoyl-[ACP] + CO2 + CoA [RHEA:42268]
  3-methylbutanoyl-CoA + malonyl-[ACP] + H(+) = 5-methyl-3-oxohexanoyl-[ACP] + CO2 + CoA [RHEA:42272]
  (2S)-2-methylbutanoyl-CoA + malonyl-[ACP] + H(+) = (4S)-4-methyl-3-oxohexanoyl-[ACP] + CO2 + CoA [RHEA:42276]
Member: 3-oxoacyl-[acyl-carrier-protein] reductase (EC 1.1.1.100). Genes: SAMN02745218_00455 (A0A1M4UB34)
  a (3R)-hydroxyacyl-[ACP] + NADP(+) = a 3-oxoacyl-[ACP] + NADPH + H(+) [RHEA:17397]
Member: beta-ketoacyl-[acyl-carrier-protein] synthase I (EC 2.3.1.41); beta-ketoacyl-[acyl-carrier-protein] synthase II (EC 2.3.1.179). Genes: SAMN02745218_00453 (A0A1M4UA47)
  a fatty acyl-[ACP] + malonyl-[ACP] + H(+) = a 3-oxoacyl-[ACP] + holo-[ACP] + CO2 [RHEA:22836]
  (9Z)-hexadecenoyl-[ACP] + malonyl-[ACP] + H(+) = 3-oxo-(11Z)-octadecenoyl-[ACP] + holo-[ACP] + CO2 [RHEA:55040]
Other members. Genes: acpP (SAMN02745218_00454, A0A1M4UAL3), SAMN02745218_02631 (A0A1M5CU02)
